Chromatin organisation > chromatin structure > DNA bridging
Allium sativum, MapMan bin assignment (PLAZA 5.0)

Identifier: 12.1.2
Parent bin: Chromatin organisation > chromatin structure
Child terms with annotated genes: Chromatin organisation > chromatin structure > DNA bridging > linker histone (H1) (30)

Chromatin organisation > chromatin structure > DNA bridging > linker histone (H1) (30):
- Asa0G00256
- Asa0G05506
- Asa1G01851
- Asa1G01852
- Asa2G02196
- Asa2G02197
- Asa2G02198
- Asa2G02201
- Asa2G02202
- Asa2G02203
- Asa2G02204
- Asa2G02205
- Asa2G02206
- Asa2G02209
- Asa2G02210
- Asa4G02397
- Asa5G02812
- Asa5G02819
- Asa5G02822
- Asa5G02823
- Asa5G02824
- Asa5G02825
- Asa5G02826
- Asa5G02834
- Asa6G04279
- Asa6G04281
- Asa6G04283
- Asa6G04285
- Asa6G04514
- Asa8G00228
